XMP biosynthesis via de novo pathway in Streptomyces montanus

Class: Purine metabolism. Proteins placed by automatic annotation (unreviewed entries).

Sub-pathway: XMP from IMP
Step 1 of 1: IMP dehydrogenase (EC 1.1.1.205). Genes: guaB (FE633_33630, A0A5R9FDP4)
  IMP + NAD(+) + H2O = XMP + NADH + H(+) [RHEA:11708]
